Organism: Rhodotorula graminis WP1. Proteins placed by automatic annotation (unreviewed entries).

Sub-pathway: acetyl-CoA from acetate
Step 1 of 2: acetate kinase (EC 2.7.2.1). Genes: RHOBADRAFT_64553 (A0A194SAZ0)
  acetate + ATP = acetyl phosphate + ADP [RHEA:11352]

Pathway: acetyl-CoA biosynthesis (metabolic intermediate biosynthesis) in Rhodotorula graminis WP1.
